One subsystem of EMBL GEMs Pseudoduganella violaceinigra DSM 15887, a genome-scale metabolic model of Pseudoduganella violaceinigra DSM 15887: 4 reactions and 9 genes.
The model file names no subsystems; reactions are grouped by the subsystem or pathway that their identifiers have in BiGG, VMH, KEGG or MetaCyc, so a group may be only a fragment of its pathway.

1. Methylglyoxal synthase, EC 4.2.3.3
   Dihydroxyacetone phosphate -> Methylglyoxal + Phosphate  (cytosol)
   Genes: WP_028104014.1 or WP_028104720.1 (can also be spontaneous)

2. Aldose reductase (methylglyoxal), EC 1.1.1.-
   H+ + Methylglyoxal + Nicotinamide adenine dinucleotide phosphate - reduced -> Acetol + Nicotinamide adenine dinucleotide phosphate  (cytosol)
   Genes: WP_028100988.1 or WP_028101849.1 or WP_028102211.1 or WP_035373141.1

3. Lactoylglutathione lyase, EC 4.4.1.5
   Reduced glutathione + Methylglyoxal -> (R)-S-Lactoylglutathione  (cytosol)
   Genes: WP_028102128.1

4. Hydroxyacylglutathione hydrolase, EC 3.1.2.6
   H2O + (R)-S-Lactoylglutathione -> Reduced glutathione + H+ + D-Lactate  (cytosol)
   Genes: WP_028102428.1 or WP_028102573.1

Genes: WP_028100988.1, WP_028101849.1, WP_028102211.1, WP_035373141.1, WP_028102428.1, WP_028102573.1, WP_028102128.1, WP_028104014.1, WP_028104720.1

Subsystem: Methylglyoxal Metabolism